# Thiamine metabolism - Komagataeibacter oboediens
KEGG pathway koi00730
Organism: Komagataeibacter oboediens (Prokaryotes > Bacteria > Alphaproteobacteria > Komagataeibacter)
The steps and any description are KEGG's general ones. This genome's genes are matched to them by orthology.
Class: Metabolism > Metabolism of cofactors and vitamins

## Thiamine salvage pathway, HMP/HET => TMP (module M00899, complete in this genome)
(1) 5-(2-Hydroxyethyl)-4-methylthiazole => 4-Methyl-5-(2-phosphooxyethyl)thiazole. ATP + 5-(2-Hydroxyethyl)-4-methylthiazole <=> ADP + 4-Methyl-5-(2-phosphooxyethyl)thiazole (R04448, EC 2.7.1.50). Catalysed by hydroxyethylthiazole kinase: LV478_09375.
(2) New starting compound: 4-Amino-5-hydroxymethyl-2-methylpyrimidine => 4-Amino-2-methyl-5-(phosphooxymethyl)pyrimidine. ATP + 4-Amino-5-hydroxymethyl-2-methylpyrimidine <=> ADP + 4-Amino-2-methyl-5-(phosphooxymethyl)pyrimidine (R03471, EC 2.7.1.49). Catalysed by hydroxymethylpyrimidine/phosphomethylpyrimidine kinase: thiD (LV478_03750).
(3) 4-Amino-2-methyl-5-(phosphooxymethyl)pyrimidine => 4-Amino-5-hydroxymethyl-2-methylpyrimidine diphosphate. ATP + 4-Amino-2-methyl-5-(phosphooxymethyl)pyrimidine <=> ADP + 4-Amino-5-hydroxymethyl-2-methylpyrimidine diphosphate (R04509, EC 2.7.4.7). Catalysed by hydroxymethylpyrimidine/phosphomethylpyrimidine kinase: thiD.
(4) 4-Amino-5-hydroxymethyl-2-methylpyrimidine diphosphate + 4-Methyl-5-(2-phosphooxyethyl)thiazole => Thiamin monophosphate. 4-Amino-5-hydroxymethyl-2-methylpyrimidine diphosphate + 4-Methyl-5-(2-phosphooxyethyl)thiazole <=> Diphosphate + Thiamin monophosphate (R03223, EC 2.5.1.3). Catalysed by thiamine-phosphate pyrophosphorylase: thiE (LV478_06930), LV478_10295.

## Thiamine biosynthesis, prokaryotes, AIR (+ DXP/glycine) => TMP/TPP (module M00895, partly present)
(1) Sulfur-carrier protein => Adenylyl-[sulfur-carrier protein]. Reaction R07459. No gene is listed for this step.
(2) Adenylyl-[sulfur-carrier protein] => Thiocarboxy-[sulfur-carrier protein]. Reaction R07461. No gene is listed for this step.
(3) New starting compound: Glycine => Iminoglycine. Glycine + Oxygen <=> Iminoglycine + Hydrogen peroxide (R07463, EC 1.4.3.19). Catalysed by glycine oxidase: LV478_10280.
(4) 1-Deoxy-D-xylulose 5-phosphate + Iminoglycine + Thiocarboxy-[sulfur-carrier protein] => 2-[(2R,5Z)-2-Carboxy-4-methylthiazol-5(2H)-ylidene]ethyl phosphate. 1-Deoxy-D-xylulose 5-phosphate + Iminoglycine + Thiocarboxy-[sulfur-carrier protein] <=> 2-[(2R,5Z)-2-Carboxy-4-methylthiazol-5(2H)-ylidene]ethyl phosphate + Sulfur-carrier protein + 2 H2O (R10247, EC 2.8.1.10). Catalysed by thiazole synthase: LV478_10290.
(5) 2-[(2R,5Z)-2-Carboxy-4-methylthiazol-5(2H)-ylidene]ethyl phosphate => 2-(2-Carboxy-4-methylthiazol-5-yl)ethyl phosphate. Reaction R09977. No gene is listed for this step.
(6) New starting compound: Aminoimidazole ribotide => 4-Amino-2-methyl-5-(phosphooxymethyl)pyrimidine. Aminoimidazole ribotide + S-Adenosyl-L-methionine <=> 4-Amino-2-methyl-5-(phosphooxymethyl)pyrimidine + 5'-Deoxyadenosine + L-Methionine + Formate + CO (R03472, EC 4.1.99.17). Catalysed by phosphomethylpyrimidine synthase: thiC (LV478_06490).
(7) 4-Amino-2-methyl-5-(phosphooxymethyl)pyrimidine => 4-Amino-5-hydroxymethyl-2-methylpyrimidine diphosphate. Reaction R04509 (thiD), as in step 3 of module M00899.
(8) 4-Amino-5-hydroxymethyl-2-methylpyrimidine diphosphate + 2-(2-Carboxy-4-methylthiazol-5-yl)ethyl phosphate => Thiamin monophosphate. 4-Amino-5-hydroxymethyl-2-methylpyrimidine diphosphate + 2-(2-Carboxy-4-methylthiazol-5-yl)ethyl phosphate <=> Thiamin monophosphate + Diphosphate + CO2 (R10712, EC 2.5.1.3). Catalysed by thiamine-phosphate pyrophosphorylase: thiE, LV478_10295.
(9) Thiamin monophosphate => Thiamin diphosphate. ATP + Thiamin monophosphate <=> ADP + Thiamin diphosphate (R00617, EC 2.7.4.16). Catalysed by thiamine-monophosphate kinase: thiL (LV478_09340).

## Further reactions
  Thiamin diphosphate => Thiamin triphosphate. Thiamin diphosphate + ADP <=> Thiamin triphosphate + AMP (R11319, EC 2.7.4.3). Catalysed by adenylate kinase: LV478_17825.
  Thiamine => 4-Amino-5-hydroxymethyl-2-methylpyrimidine + 5-(2-Hydroxyethyl)-4-methylthiazole. Thiamine + H2O <=> 4-Amino-5-hydroxymethyl-2-methylpyrimidine + 5-(2-Hydroxyethyl)-4-methylthiazole + H+ (R02133, EC 3.5.99.2). Catalysed by thiaminase (transcriptional activator TenA): tenA (LV478_14525).
  4-Amino-5-aminomethyl-2-methylpyrimidine => 4-Amino-5-hydroxymethyl-2-methylpyrimidine. 4-Amino-5-aminomethyl-2-methylpyrimidine + H2O <=> 4-Amino-5-hydroxymethyl-2-methylpyrimidine + Ammonia (R09993, EC 3.5.99.2). Catalysed by thiaminase (transcriptional activator TenA): tenA.
  D-Glyceraldehyde 3-phosphate + Pyruvate => 1-Deoxy-D-xylulose 5-phosphate. Pyruvate + D-Glyceraldehyde 3-phosphate <=> 1-Deoxy-D-xylulose 5-phosphate + CO2 (R05636, EC 2.2.1.7). Catalysed by 1-deoxy-D-xylulose-5-phosphate synthase: dxs (LV478_04055), dxs (LV478_15640).
  [Enzyme]-cysteine + L-Cysteine => [Enzyme]-S-sulfanylcysteine. [Enzyme]-cysteine + L-Cysteine <=> [Enzyme]-S-sulfanylcysteine + L-Alanine (R07460, EC 2.8.1.7). Catalysed by cysteine desulfurase: LV478_07640, LV478_07645.

## Modules complete in this genome
  Thiamine salvage pathway, HMP/HET => TMP (M00899)
